Complex: Predicted complex GP1BB-TMEM179B
Organism: Homo sapiens
Complex Portal accession: CPX-14742

Components:
GP1BB (Platelet glycoprotein Ib beta chain, UniProt P13224)
TMEM179B (Transmembrane protein 179B, UniProt Q7Z7N9)

hu.MAP: huMAP3_07796.1
Evidence: machine learning method evidence used in automatic assertion (ECO:0008004)